A KEGG organism pathway
Organism: Candidatus Wolbachia massiliensis (Prokaryotes > Bacteria > Alphaproteobacteria > Wolbachia)
Projected from a reference pathway through KEGG orthologs, so not all of it need apply to this organism.
Only part of this genome's gene assignments is listed here.

Reaction sequence 1 (genes listed for only part of it)
1. D-Fructose 6-phosphate => D-Glucosamine 6-phosphate. L-Glutamine + D-Fructose 6-phosphate <=> L-Glutamate + D-Glucosamine 6-phosphate (R00768, EC 2.6.1.16). Catalysed by glutamine---fructose-6-phosphate transaminase (isomerizing): glmS (ID128_05820).
2. D-Glucosamine 6-phosphate <=> alpha-D-Glucosamine 1-phosphate. Reaction R02060.
3. alpha-D-Glucosamine 1-phosphate => N-Acetyl-alpha-D-glucosamine 1-phosphate. Acetyl-CoA + alpha-D-Glucosamine 1-phosphate <=> CoA + N-Acetyl-alpha-D-glucosamine 1-phosphate (R05332, EC 2.3.1.157). Catalysed by bifunctional UDP-N-acetylglucosamine pyrophosphorylase / glucosamine-1-phosphate N-acetyltransferase: ID128_01475.
4. N-Acetyl-alpha-D-glucosamine 1-phosphate => UDP-N-acetyl-alpha-D-glucosamine. UTP + N-Acetyl-alpha-D-glucosamine 1-phosphate <=> Diphosphate + UDP-N-acetyl-alpha-D-glucosamine (R00416, EC 2.7.7.23). Catalysed by bifunctional UDP-N-acetylglucosamine pyrophosphorylase / glucosamine-1-phosphate N-acetyltransferase: ID128_01475.
5. UDP-N-acetyl-alpha-D-glucosamine => UDP-N-acetyl-3-(1-carboxyvinyl)-D-glucosamine. Phosphoenolpyruvate + UDP-N-acetyl-alpha-D-glucosamine <=> UDP-N-acetyl-3-(1-carboxyvinyl)-D-glucosamine + Orthophosphate (R00660, EC 2.5.1.7). Catalysed by UDP-N-acetylglucosamine 1-carboxyvinyltransferase: murA (ID128_05760).
6. UDP-N-acetyl-3-(1-carboxyvinyl)-D-glucosamine => UDP-N-acetylmuramate. UDP-N-acetylmuramate + NAD+ <=> UDP-N-acetyl-3-(1-carboxyvinyl)-D-glucosamine + NADH + H+ (R03191, EC 1.3.1.98). Catalysed by UDP-N-acetylmuramate dehydrogenase: murB (ID128_00590). Alternatively: UDP-N-acetylmuramate + NADP+ <=> UDP-N-acetyl-3-(1-carboxyvinyl)-D-glucosamine + NADPH + H+ (R03192, EC 1.3.1.98). Catalysed by UDP-N-acetylmuramate dehydrogenase: murB.

The pathway described above: Amino sugar and nucleotide sugar metabolism - Candidatus Wolbachia massiliensis
KEGG pathway wms00520
Class: Metabolism > Glycan biosynthesis and metabolism
